(R)-pantothenate biosynthesis in Arenimonas donghaensis DSM 18148 = HO3-R19

Class: Cofactor biosynthesis. Proteins placed by automatic annotation (unreviewed entries).

Sub-pathway: (R)-pantoate from 3-methyl-2-oxobutanoate
Step 1 of 2: 3-methyl-2-oxobutanoate hydroxymethyltransferase (EC 2.1.2.11). Genes: panB (N788_09435, A0A087MKK4)
  (6R)-5,10-methylene-5,6,7,8-tetrahydrofolate + 3-methyl-2-oxobutanoate + H2O = 2-dehydropantoate + (6S)-5,6,7,8-tetrahydrofolate [RHEA:11824]

Sub-pathway: (R)-pantothenate from (R)-pantoate and beta-alanine
Step 1 of 1: pantoate--beta-alanine ligase (AMP-forming) (EC 6.3.2.1). Genes: panC (N788_09430, A0A087MKK3)
  (R)-pantoate + beta-alanine + ATP = (R)-pantothenate + AMP + diphosphate + H(+) [RHEA:10912]
